A KEGG organism pathway
Organism: Desulfitobacterium metallireducens (Prokaryotes > Bacteria > Clostridia > Desulfitobacterium)
Genes are placed on KEGG's reference pathway by orthology. The organism may not use every step.

[Reactions]
* 7-Methyl-3-oxo-6-octenoyl-CoA => 5-Methylhex-4-enoyl-CoA. 7-Methyl-3-oxo-6-octenoyl-CoA + CoA <=> 5-Methylhex-4-enoyl-CoA + Acetyl-CoA (R08091, EC 2.3.1.16). Catalysed by acetyl-CoA acyltransferase: DESME_14635.
* 5-Methyl-3-oxo-4-hexenoyl-CoA => 3-Methylcrotonyl-CoA. 5-Methyl-3-oxo-4-hexenoyl-CoA + CoA <=> 3-Methylcrotonyl-CoA + Acetyl-CoA (R08095, EC 2.3.1.16). Catalysed by acetyl-CoA acyltransferase: DESME_14635.

This pathway is Pinene, camphor and geraniol degradation - Desulfitobacterium metallireducens.
KEGG pathway dmt00907
Class: Metabolism > Metabolism of terpenoids and polyketides
